A KEGG organism pathway
Organism: Flammeovirga yaeyamensis (Prokaryotes > Bacteria > Bacteroidota > Flammeovirga)
Genes are placed on KEGG's reference pathway by orthology. The organism may not use every step.

## Reaction sequence 1
(1) D-Galacturonate <=> D-Tagaturonate (R01983, EC 5.3.1.12). Catalysed by glucuronate isomerase: uxaC (KMW28_19315).
(2) D-Tagaturonate => D-Altronate. D-Altronate + NAD+ <=> D-Tagaturonate + NADH + H+ (R02555, EC 1.1.1.58). Catalysed by tagaturonate reductase: KMW28_25225.
(3) D-Altronate => 2-Dehydro-3-deoxy-D-gluconate. D-Altronate <=> 2-Dehydro-3-deoxy-D-gluconate + H2O (R01540, EC 4.2.1.7). Catalysed by altronate hydrolase: KMW28_25220.
(4) 2-Dehydro-3-deoxy-D-gluconate <=> 2-Dehydro-3-deoxy-6-phospho-D-gluconate. ATP + 2-Dehydro-3-deoxy-D-gluconate <=> ADP + 2-Dehydro-3-deoxy-6-phospho-D-gluconate (R01541, EC 2.7.1.45). Catalysed by 2-dehydro-3-deoxygluconokinase: KMW28_03480, KMW28_19320, KMW28_23345.
(5) 2-Dehydro-3-deoxy-6-phospho-D-gluconate <=> Pyruvate + D-Glyceraldehyde 3-phosphate. 2-Dehydro-3-deoxy-6-phospho-D-gluconate <=> D-Glyceraldehyde 3-phosphate + Pyruvate (R05605, EC 4.1.2.14). Catalysed by 2-dehydro-3-deoxyphosphogluconate aldolase / (4S)-4-hydroxy-2-oxoglutarate aldolase: KMW28_03485, KMW28_19305, KMW28_21360, KMW28_23350, KMW28_27695.

## Further reactions
- UDP-glucose <=> UDP-glucuronate. UDP-glucose + H2O + 2 NAD+ <=> UDP-glucuronate + 2 NADH + 2 H+ (R00286, EC 1.1.1.22). Catalysed by UDPglucose 6-dehydrogenase: KMW28_13710.
- beta-D-Glucuronoside => D-Glucuronate. H2O + beta-D-Glucuronoside <=> D-Glucuronate + Alcohol (R01478, EC 3.2.1.31). Catalysed by beta-glucuronidase: KMW28_06465.
- D-Glucuronate <=> L-Gulonate. L-Gulonate + NADP+ <=> D-Glucuronate + NADPH + H+ (R01481, EC 1.1.1.2). Catalysed by alcohol dehydrogenase (NADP+): KMW28_14620.
- D-Xylulose <=> D-Xylulose 5-phosphate. ATP + D-Xylulose <=> ADP + D-Xylulose 5-phosphate (R01639, EC 2.7.1.17). Catalysed by xylulokinase: KMW28_19030.
- D-Glucuronate <=> D-Fructuronate (R01482, EC 5.3.1.12). Catalysed by glucuronate isomerase: uxaC.
- D-Mannonate <=> 2-Dehydro-3-deoxy-D-gluconate. D-Mannonate <=> 2-Dehydro-3-deoxy-D-gluconate + H2O (R05606, EC 4.2.1.8). Catalysed by mannonate dehydratase: uxuA (KMW28_19295).
- D-Xylose <=> D-Xylulose (R01432, EC 5.3.1.5). Catalysed by xylose isomerase: xylA (KMW28_19040).
- 5-Dehydro-4-deoxy-D-glucuronate <=> (4S)-4,6-Dihydroxy-2,5-dioxohexanoate (R04383, EC 5.3.1.17). Catalysed by 4-deoxy-L-threo-5-hexosulose-uronate ketol-isomerase: kduI (KMW28_19180).
- 4-Deoxy-L-threo-hex-4-enopyranuronate <=> 5-Dehydro-4-deoxy-D-glucuronate (R13196, EC 4.2.99.25). Catalysed by unsaturated pyranuronate lyase: KMW28_03460.
- 2-Dehydro-3-deoxy-D-gluconate <=> (4S)-4,6-Dihydroxy-2,5-dioxohexanoate. 2-Dehydro-3-deoxy-D-gluconate + NAD+ <=> (4S)-4,6-Dihydroxy-2,5-dioxohexanoate + NADH + H+ (R01542, EC 1.1.1.127). Catalysed by 2-dehydro-3-deoxy-D-gluconate 5-dehydrogenase: KMW28_04425, KMW28_22050.
- D-Ribulose 5-phosphate <=> D-Xylulose 5-phosphate (R01529, EC 5.1.3.1). Catalysed by ribulose-phosphate 3-epimerase: KMW28_09705.
- D-Arabinose <=> D-Ribulose (R01577, EC 5.3.1.3). Catalysed by L-fucose/D-arabinose isomerase: KMW28_24585.
- D-Ribulose => D-Ribulose 1-phosphate. ATP + D-Ribulose <=> ADP + D-Ribulose 1-phosphate (R12695, EC 2.7.1.51). Catalysed by L-fuculokinase: fucK (KMW28_24590).
- D-Ribulose 1-phosphate <=> Glycerone phosphate + Glycolaldehyde (R12696, EC 4.1.2.17). Catalysed by L-fuculose-phosphate aldolase: KMW28_24555.

This pathway is Pentose and glucuronate interconversions - Flammeovirga yaeyamensis.
KEGG pathway fya00040
Class: Metabolism > Carbohydrate metabolism

## Modules complete in this genome
- Galacturonate degradation, bacteria, galacturonate => pyruvate + glyceraldehyde-3P (M00631)
